A KEGG organism pathway
Organism: Arcanobacterium haemolyticum (Prokaryotes > Bacteria > Actinomycetota > Arcanobacterium)
Projected from a reference pathway through KEGG orthologs, so not all of it need apply to this organism.

Reactions
* L-Homoserine => O-Phospho-L-homoserine. ATP + L-Homoserine <=> ADP + O-Phospho-L-homoserine (R01771, EC 2.7.1.39). Catalysed by homoserine kinase: Arch_0352.
* Glycine <=> L-Serine. 5,10-Methylenetetrahydrofolate + Glycine + H2O <=> Tetrahydrofolate + L-Serine (R00945, EC 2.1.2.1). Catalysed by glycine hydroxymethyltransferase: Arch_1276.
* L-Serine => Pyruvate. L-Serine <=> Pyruvate + Ammonia (R00220, EC 4.3.1.17). Catalysed by L-serine dehydratase: Arch_0812.
* Dihydrolipoylprotein => Lipoylprotein. Dihydrolipoylprotein + NAD+ <=> Lipoylprotein + NADH + H+ (R03815, EC 1.8.1.4). Catalysed by dihydrolipoyl dehydrogenase: Arch_0736.
* Glycine <=> L-2-Amino-3-oxobutanoic acid. Acetyl-CoA + Glycine <=> CoA + L-2-Amino-3-oxobutanoic acid (R00371, EC 2.3.1.29). Catalysed by glycine C-acetyltransferase: Arch_1636.
* L-Threonine => L-2-Amino-3-oxobutanoic acid. L-Threonine + NAD+ <=> L-2-Amino-3-oxobutanoic acid + NADH + H+ (R01465, EC 1.1.1.103). Catalysed by threonine 3-dehydrogenase: Arch_1637.
* 2-Phospho-D-glycerate <=> 3-Phospho-D-glycerate (R01518, EC 5.4.2.11). Catalysed by 2,3-bisphosphoglycerate-dependent phosphoglycerate mutase: Arch_1667.

The pathway described above: Glycine, serine and threonine metabolism - Arcanobacterium haemolyticum
KEGG pathway ahe00260
Class: Metabolism > Amino acid metabolism
